Fatty acid biosynthesis in Magnetovibrio blakemorei

Class: Lipid metabolism. Proteins placed by automatic annotation (unreviewed entries).

Member: enoyl-[acyl-carrier-protein] reductase (NADH) (EC 1.3.1.9). Genes: BEN30_06555 (A0A1E5Q9Y0)
  a 2,3-saturated acyl-[ACP] + NAD(+) = a (2E)-enoyl-[ACP] + NADH + H(+) [RHEA:10240]
Member: beta-ketoacyl-[acyl-carrier-protein] synthase III (EC 2.3.1.180). Genes: fabH (BEN30_00555, A0A1E5Q4G7)
  malonyl-[ACP] + acetyl-CoA + H(+) = 3-oxobutanoyl-[ACP] + CO2 + CoA [RHEA:12080]
Member: 3-oxoacyl-[acyl-carrier-protein] reductase (EC 1.1.1.100). Genes: BEN30_06230 (A0A1E5QAT2)
  a (3R)-hydroxyacyl-[ACP] + NADP(+) = a 3-oxoacyl-[ACP] + NADPH + H(+) [RHEA:17397]
Member: beta-ketoacyl-[acyl-carrier-protein] synthase I (EC 2.3.1.41); beta-ketoacyl-[acyl-carrier-protein] synthase II (EC 2.3.1.179). Genes: BEN30_06240 (A0A1E5Q9X4)
  a fatty acyl-[ACP] + malonyl-[ACP] + H(+) = a 3-oxoacyl-[ACP] + holo-[ACP] + CO2 [RHEA:22836]
  (9Z)-hexadecenoyl-[ACP] + malonyl-[ACP] + H(+) = 3-oxo-(11Z)-octadecenoyl-[ACP] + holo-[ACP] + CO2 [RHEA:55040]
Other members. Genes: BEN30_07400 (A0A1E5Q9A0), acpP (BEN30_06235, A0A1E5QA31)
